Organism: Leishmania donovani. Proteins placed by automatic annotation (unreviewed entries).

Sub-pathway: protoporphyrinogen-IX from coproporphyrinogen-III (O2 route)
Step 1 of 1: coproporphyrinogen oxidase (EC 1.3.3.3). Genes: D0VX00, LdCL_060018600 (A0A3S7WPP3)
  coproporphyrinogen III + O2 + 2 H(+) = protoporphyrinogen IX + 2 CO2 + 2 H2O [RHEA:18257]

Not placed at a step:
Other members. Genes: LdCL_030011700 (A0A3S5H553)

Pathway: protoporphyrin-IX biosynthesis (porphyrin-containing compound metabolism) in Leishmania donovani.
